MapMan bin: Protein homeostasis > ubiquitin-proteasome system > membrane-associated protein degradation > CDC48-NPL4-UFD1 chaperone complex > platform ATPase component CDC48
Species: Calamus simplicifolius
Database: MapMan bin assignment (PLAZA 5.0)
Identifier: 19.2.4.1.1
Parent bin: Protein homeostasis > ubiquitin-proteasome system > membrane-associated protein degradation > CDC48-NPL4-UFD1 chaperone complex

Genes assigned to this bin (5):
CALSI_Maker00028550 CALSI_Maker00041366 CALSI_Maker00045938 CALSI_Maker00048066 CALSI_Maker00048473
